Organism: Cystobacter fuscus DSM 52655, genome GCF_002305875.1 (Myxococcota); 9 of 13 orthologous groups of one pathway present.

- PanB, Ketopantoate hydroxymethyltransferase (COG0413; EC 2.1.2.11): CYFUS_RS39195 (WP_095989841.1, 301 aa)
  (6R)-5,10-methylene-5,6,7,8-tetrahydrofolate + 3-methyl-2-oxobutanoate + H2O = 2-dehydropantoate + (6S)-5,6,7,8-tetrahydrofolate
- PanE, Ketopantoate reductase (COG1893; EC 1.1.1.169): CYFUS_RS03580 (WP_095983953.1, 320 aa), CYFUS_RS23350 (WP_095987239.1, 310 aa), CYFUS_RS41340 (WP_095990208.1, 287 aa), CYFUS_RS44420 (WP_095990736.1, 356 aa), CYFUS_RS48055 (WP_095991352.1, 285 aa)
  (R)-pantoate + NADP(+) = 2-dehydropantoate + NADPH + H(+)
- PanD, Aspartate 1-decarboxylase (COG0853; EC 4.1.1.11): CYFUS_RS47630 (WP_095991279.1, 130 aa)
  L-aspartate + H(+) = beta-alanine + CO2
- GadA, Aspartate 1-decarboxylase (COG0076; EC 4.1.1.11): CYFUS_RS20905 (WP_095986832.1, 440 aa), CYFUS_RS29235 (WP_095988219.1, 469 aa), CYFUS_RS43935 (WP_198316346.1, 498 aa), CYFUS_RS44965 (WP_095990828.1, 506 aa), CYFUS_RS46055 (WP_095991012.1, 508 aa), CYFUS_RS47395 (WP_095991236.1, 478 aa)
  L-aspartate + H(+) = beta-alanine + CO2
- PanC, Pantothenate synthetase (pantoate--beta-alanine ligase, AMP-forming) (COG0414; EC 6.3.2.1): CYFUS_RS39190 (WP_095989840.1, 284 aa)
  (R)-pantoate + beta-alanine + ATP = (R)-pantothenate + AMP + diphosphate + H(+)
- CoaA, Pantothenate kinase (COG1072; EC 2.7.1.33): CYFUS_RS11040 (WP_095985185.1, 317 aa)
  (R)-pantothenate + ATP = (R)-4'-phosphopantothenate + ADP + H(+)
- CoaBC, Phosphopantothenoylcysteine synthetase (COG0452; EC 4.1.1.36;EC 6.3.2.5): CYFUS_RS28970 (WP_095988172.1, 408 aa)
  N-[(R)-4-phosphopantothenoyl]-L-cysteine + H(+) = (R)-4'-phosphopantetheine + CO2; (R)-4'-phosphopantothenate + L-cysteine + CTP = N-[(R)-4-phosphopantothenoyl]-L-cysteine + CMP + diphosphate + H(+)
- CoaD, Phosphopantetheine adenylyltransferase (COG0669; EC 2.7.7.3): CYFUS_RS28265 (WP_071901979.1, 159 aa)
  (R)-4'-phosphopantetheine + ATP + H(+) = 3'-dephospho-CoA + diphosphate
- CoaE, Dephospho-CoA kinase (COG0237; EC 2.7.1.24): CYFUS_RS32560 (WP_095988763.1, 198 aa)
  3'-dephospho-CoA + ATP = ADP + CoA + H(+)
Not found in this genome: aPPS (COG1701), PanK (COG5146), PoK (COG1829), CAB4 (COG1019)

Pathway or system: Pantothenate/CoA biosynthesis.
